Organism: Leptospira johnsonii. Proteins placed by automatic annotation (unreviewed entries).

Sub-pathway: glutathione from L-cysteine and L-glutamate
Step 1 of 2: glutamate--cysteine ligase (EC 6.3.2.2). Genes: gshA (LPTSP1_04770, A0A2P2CYL8)
  L-cysteine + L-glutamate + ATP = gamma-L-glutamyl-L-cysteine + ADP + phosphate + H(+) [RHEA:13285]

Pathway: glutathione biosynthesis (sulfur metabolism) in Leptospira johnsonii.
